Pathway: Fatty acid biosynthesis - Halopseudomonas sp. SMJS2
KEGG pathway hasm00061
Organism: Halopseudomonas sp. SMJS2 (Prokaryotes > Bacteria > other Gammaproteobacteria > Halopseudomonas)
Genes are placed on KEGG's reference pathway by orthology. The organism may not use every step.
Class: Metabolism > Lipid metabolism

Fatty acid biosynthesis, elongation (module M00083, complete in this genome):
(1) Acetyl-[acyl-carrier protein] + Malonyl-[acyl-carrier protein] => Acetoacetyl-[acp]. Acetyl-[acyl-carrier protein] + Malonyl-[acyl-carrier protein] <=> Acetoacetyl-[acp] + CO2 + Acyl-carrier protein (R04355, EC 2.3.1.179, 2.3.1.41). Catalysed by 3-oxoacyl-[acyl-carrier-protein] synthase I: fabB (QAO71_09380); 3-oxoacyl-[acyl-carrier-protein] synthase II: fabF (QAO71_08810).
(2) Acetoacetyl-[acp] <=> (3R)-3-Hydroxybutanoyl-[acyl-carrier protein]. (3R)-3-Hydroxybutanoyl-[acyl-carrier protein] + NADP+ <=> Acetoacetyl-[acp] + NADPH + H+ (R04533, EC 1.1.1.100). Catalysed by 3-oxoacyl-[acyl-carrier protein] reductase: fabG (QAO71_08820), QAO71_12775.
(3) (3R)-3-Hydroxybutanoyl-[acyl-carrier protein] <=> But-2-enoyl-[acyl-carrier protein]. (3R)-3-Hydroxybutanoyl-[acyl-carrier protein] <=> But-2-enoyl-[acyl-carrier protein] + H2O (R04428, EC 4.2.1.59). Catalysed by 3-hydroxyacyl-[acyl-carrier protein] dehydratase / trans-2-decenoyl-[acyl-carrier protein] isomerase: fabA (QAO71_09375); 3-hydroxyacyl-[acyl-carrier-protein] dehydratase: fabZ (QAO71_04065).
(4) But-2-enoyl-[acyl-carrier protein] <=> Butyryl-[acp]. Butyryl-[acp] + NAD+ <=> But-2-enoyl-[acyl-carrier protein] + NADH + H+ (R04429, EC 1.3.1.9). Catalysed by enoyl-[acyl-carrier protein] reductase I: fabI (QAO71_07320). Alternatively: Butyryl-[acp] + NADP+ <=> But-2-enoyl-[acyl-carrier protein] + NADPH + H+ (R04430, EC 1.3.1.10). Catalysed by enoyl-[acyl-carrier protein] reductase I: fabI.
(5) Butyryl-[acp] + Malonyl-[acyl-carrier protein] => 3-Oxohexanoyl-[acp]. Butyryl-[acp] + Malonyl-[acyl-carrier protein] <=> 3-Oxohexanoyl-[acp] + CO2 + Acyl-carrier protein (R04952, EC 2.3.1.179, 2.3.1.41). Catalysed by 3-oxoacyl-[acyl-carrier-protein] synthase I: fabB; 3-oxoacyl-[acyl-carrier-protein] synthase II: fabF.
(6) 3-Oxohexanoyl-[acp] <=> (3R)-3-Hydroxyhexanoyl-[acyl-carrier protein]. (3R)-3-Hydroxyhexanoyl-[acyl-carrier protein] + NADP+ <=> 3-Oxohexanoyl-[acp] + NADPH + H+ (R04953, EC 1.1.1.100). Catalysed by 3-oxoacyl-[acyl-carrier protein] reductase: fabG, QAO71_12775.
(7) (3R)-3-Hydroxyhexanoyl-[acyl-carrier protein] <=> trans-Hex-2-enoyl-[acp]. (3R)-3-Hydroxyhexanoyl-[acyl-carrier protein] <=> trans-Hex-2-enoyl-[acp] + H2O (R04954, EC 4.2.1.59). Catalysed by 3-hydroxyacyl-[acyl-carrier protein] dehydratase / trans-2-decenoyl-[acyl-carrier protein] isomerase: fabA; 3-hydroxyacyl-[acyl-carrier-protein] dehydratase: fabZ.
(8) trans-Hex-2-enoyl-[acp] <=> Hexanoyl-[acp]. Hexanoyl-[acp] + NAD+ <=> trans-Hex-2-enoyl-[acp] + NADH + H+ (R04955, EC 1.3.1.9). Catalysed by enoyl-[acyl-carrier protein] reductase I: fabI. Alternatively: Hexanoyl-[acp] + NADP+ <=> trans-Hex-2-enoyl-[acp] + NADPH + H+ (R04956, EC 1.3.1.10). Catalysed by enoyl-[acyl-carrier protein] reductase I: fabI.
(9) Hexanoyl-[acp] + Malonyl-[acyl-carrier protein] => 3-Oxooctanoyl-[acp]. Hexanoyl-[acp] + Malonyl-[acyl-carrier protein] <=> 3-Oxooctanoyl-[acp] + CO2 + Acyl-carrier protein (R04957, EC 2.3.1.179, 2.3.1.41). Catalysed by 3-oxoacyl-[acyl-carrier-protein] synthase I: fabB; 3-oxoacyl-[acyl-carrier-protein] synthase II: fabF.
(10) 3-Oxooctanoyl-[acp] <=> (3R)-3-Hydroxyoctanoyl-[acyl-carrier protein]. (3R)-3-Hydroxyoctanoyl-[acyl-carrier protein] + NADP+ <=> 3-Oxooctanoyl-[acp] + NADPH + H+ (R04536, EC 1.1.1.100). Catalysed by 3-oxoacyl-[acyl-carrier protein] reductase: fabG, QAO71_12775.
(11) (3R)-3-Hydroxyoctanoyl-[acyl-carrier protein] <=> trans-Oct-2-enoyl-[acp]. (3R)-3-Hydroxyoctanoyl-[acyl-carrier protein] <=> trans-Oct-2-enoyl-[acp] + H2O (R04537, EC 4.2.1.59). Catalysed by 3-hydroxyacyl-[acyl-carrier protein] dehydratase / trans-2-decenoyl-[acyl-carrier protein] isomerase: fabA; 3-hydroxyacyl-[acyl-carrier-protein] dehydratase: fabZ.
(12) trans-Oct-2-enoyl-[acp] <=> Octanoyl-[acp]. Octanoyl-[acp] + NAD+ <=> trans-Oct-2-enoyl-[acp] + NADH + H+ (R04958, EC 1.3.1.9). Catalysed by enoyl-[acyl-carrier protein] reductase I: fabI. Alternatively: Octanoyl-[acp] + NADP+ <=> trans-Oct-2-enoyl-[acp] + NADPH + H+ (R04959, EC 1.3.1.10). Catalysed by enoyl-[acyl-carrier protein] reductase I: fabI.
(13) Octanoyl-[acp] + Malonyl-[acyl-carrier protein] => 3-Oxodecanoyl-[acp]. Octanoyl-[acp] + Malonyl-[acyl-carrier protein] <=> 3-Oxodecanoyl-[acp] + CO2 + Acyl-carrier protein (R04960, EC 2.3.1.179, 2.3.1.41). Catalysed by 3-oxoacyl-[acyl-carrier-protein] synthase I: fabB; 3-oxoacyl-[acyl-carrier-protein] synthase II: fabF.
(14) 3-Oxodecanoyl-[acp] <=> (3R)-3-Hydroxydecanoyl-[acyl-carrier protein]. (3R)-3-Hydroxydecanoyl-[acyl-carrier protein] + NADP+ <=> 3-Oxodecanoyl-[acp] + NADPH (R04534, EC 1.1.1.100). Catalysed by 3-oxoacyl-[acyl-carrier protein] reductase: fabG, QAO71_12775.
(15) (3R)-3-Hydroxydecanoyl-[acyl-carrier protein] <=> trans-Dec-2-enoyl-[acp]. (3R)-3-Hydroxydecanoyl-[acyl-carrier protein] <=> trans-Dec-2-enoyl-[acp] + H2O (R04535, EC 4.2.1.59). Catalysed by 3-hydroxyacyl-[acyl-carrier protein] dehydratase / trans-2-decenoyl-[acyl-carrier protein] isomerase: fabA; 3-hydroxyacyl-[acyl-carrier-protein] dehydratase: fabZ.
(16) trans-Dec-2-enoyl-[acp] <=> Decanoyl-[acp]. Decanoyl-[acp] + NAD+ <=> trans-Dec-2-enoyl-[acp] + NADH + H+ (R04961, EC 1.3.1.9). Catalysed by enoyl-[acyl-carrier protein] reductase I: fabI. Alternatively: Decanoyl-[acp] + NADP+ <=> trans-Dec-2-enoyl-[acp] + NADPH + H+ (R04962, EC 1.3.1.10). Catalysed by enoyl-[acyl-carrier protein] reductase I: fabI.
(17) Decanoyl-[acp] + Malonyl-[acyl-carrier protein] => 3-Oxododecanoyl-[acp]. Decanoyl-[acp] + Malonyl-[acyl-carrier protein] <=> 3-Oxododecanoyl-[acp] + CO2 + Acyl-carrier protein (R04963, EC 2.3.1.179, 2.3.1.41). Catalysed by 3-oxoacyl-[acyl-carrier-protein] synthase I: fabB; 3-oxoacyl-[acyl-carrier-protein] synthase II: fabF.
(18) 3-Oxododecanoyl-[acp] <=> (3R)-3-Hydroxydodecanoyl-[acyl-carrier protein]. (3R)-3-Hydroxydodecanoyl-[acyl-carrier protein] + NADP+ <=> 3-Oxododecanoyl-[acp] + NADPH + H+ (R04964, EC 1.1.1.100). Catalysed by 3-oxoacyl-[acyl-carrier protein] reductase: fabG, QAO71_12775.
(19) (3R)-3-Hydroxydodecanoyl-[acyl-carrier protein] <=> trans-Dodec-2-enoyl-[acp]. (3R)-3-Hydroxydodecanoyl-[acyl-carrier protein] <=> trans-Dodec-2-enoyl-[acp] + H2O (R04965, EC 4.2.1.59). Catalysed by 3-hydroxyacyl-[acyl-carrier protein] dehydratase / trans-2-decenoyl-[acyl-carrier protein] isomerase: fabA; 3-hydroxyacyl-[acyl-carrier-protein] dehydratase: fabZ.
(20) trans-Dodec-2-enoyl-[acp] <=> Dodecanoyl-[acyl-carrier protein]. Dodecanoyl-[acyl-carrier protein] + NAD+ <=> trans-Dodec-2-enoyl-[acp] + NADH + H+ (R04724, EC 1.3.1.9). Catalysed by enoyl-[acyl-carrier protein] reductase I: fabI. Alternatively: Dodecanoyl-[acyl-carrier protein] + NADP+ <=> trans-Dodec-2-enoyl-[acp] + NADPH + H+ (R04725, EC 1.3.1.10). Catalysed by enoyl-[acyl-carrier protein] reductase I: fabI.
(21) Dodecanoyl-[acyl-carrier protein] + Malonyl-[acyl-carrier protein] => 3-Oxotetradecanoyl-[acp]. Dodecanoyl-[acyl-carrier protein] + Malonyl-[acyl-carrier protein] <=> 3-Oxotetradecanoyl-[acp] + CO2 + Acyl-carrier protein (R04726, EC 2.3.1.179, 2.3.1.41). Catalysed by 3-oxoacyl-[acyl-carrier-protein] synthase I: fabB; 3-oxoacyl-[acyl-carrier-protein] synthase II: fabF.
(22) 3-Oxotetradecanoyl-[acp] <=> (3R)-3-Hydroxytetradecanoyl-[acyl-carrier protein]. (3R)-3-Hydroxytetradecanoyl-[acyl-carrier protein] + NADP+ <=> 3-Oxotetradecanoyl-[acp] + NADPH + H+ (R04566, EC 1.1.1.100). Catalysed by 3-oxoacyl-[acyl-carrier protein] reductase: fabG, QAO71_12775.
(23) (3R)-3-Hydroxytetradecanoyl-[acyl-carrier protein] <=> trans-Tetradec-2-enoyl-[acp]. (3R)-3-Hydroxytetradecanoyl-[acyl-carrier protein] <=> trans-Tetradec-2-enoyl-[acp] + H2O (R04568, EC 4.2.1.59). Catalysed by 3-hydroxyacyl-[acyl-carrier protein] dehydratase / trans-2-decenoyl-[acyl-carrier protein] isomerase: fabA; 3-hydroxyacyl-[acyl-carrier-protein] dehydratase: fabZ.
(24) trans-Tetradec-2-enoyl-[acp] <=> Tetradecanoyl-[acp]. Tetradecanoyl-[acp] + NAD+ <=> trans-Tetradec-2-enoyl-[acp] + NADH + H+ (R04966, EC 1.3.1.9). Catalysed by enoyl-[acyl-carrier protein] reductase I: fabI. Alternatively: Tetradecanoyl-[acp] + NADP+ <=> trans-Tetradec-2-enoyl-[acp] + NADPH + H+ (R04967, EC 1.3.1.10). Catalysed by enoyl-[acyl-carrier protein] reductase I: fabI.
(25) Tetradecanoyl-[acp] + Malonyl-[acyl-carrier protein] => 3-Oxohexadecanoyl-[acp]. Tetradecanoyl-[acp] + Malonyl-[acyl-carrier protein] <=> 3-Oxohexadecanoyl-[acp] + CO2 + Acyl-carrier protein (R04968, EC 2.3.1.179, 2.3.1.41). Catalysed by 3-oxoacyl-[acyl-carrier-protein] synthase I: fabB; 3-oxoacyl-[acyl-carrier-protein] synthase II: fabF.
(26) 3-Oxohexadecanoyl-[acp] <=> (3R)-3-Hydroxypalmitoyl-[acyl-carrier protein]. (3R)-3-Hydroxypalmitoyl-[acyl-carrier protein] + NADP+ <=> 3-Oxohexadecanoyl-[acp] + NADPH + H+ (R04543, EC 1.1.1.100). Catalysed by 3-oxoacyl-[acyl-carrier protein] reductase: fabG, QAO71_12775.
(27) (3R)-3-Hydroxypalmitoyl-[acyl-carrier protein] <=> trans-Hexadec-2-enoyl-[acp]. (3R)-3-Hydroxypalmitoyl-[acyl-carrier protein] <=> trans-Hexadec-2-enoyl-[acp] + H2O (R04544, EC 4.2.1.59). Catalysed by 3-hydroxyacyl-[acyl-carrier protein] dehydratase / trans-2-decenoyl-[acyl-carrier protein] isomerase: fabA; 3-hydroxyacyl-[acyl-carrier-protein] dehydratase: fabZ.
(28) trans-Hexadec-2-enoyl-[acp] <=> Hexadecanoyl-[acp]. Hexadecanoyl-[acp] + NAD+ <=> trans-Hexadec-2-enoyl-[acp] + NADH + H+ (R04969, EC 1.3.1.9). Catalysed by enoyl-[acyl-carrier protein] reductase I: fabI. Alternatively: Hexadecanoyl-[acp] + NADP+ <=> trans-Hexadec-2-enoyl-[acp] + NADPH + H+ (R04970, EC 1.3.1.10). Catalysed by enoyl-[acyl-carrier protein] reductase I: fabI.

Fatty acid biosynthesis, initiation (module M00082, partly present):
(1) Acetyl-CoA <=> Malonyl-CoA. ATP + Acetyl-CoA + HCO3- <=> ADP + Orthophosphate + Malonyl-CoA (R00742, EC 6.4.1.2). Catalysed by acetyl-CoA carboxylase, biotin carboxylase subunit: accC (QAO71_11425); acetyl-CoA carboxylase carboxyl transferase subunit alpha: accA (QAO71_04090); acetyl-CoA carboxylase carboxyl transferase subunit beta: accD (QAO71_09185); acetyl-CoA carboxylase biotin carboxyl carrier protein: accB (QAO71_11420).
(2) Malonyl-CoA => Malonyl-[acyl-carrier protein]. Malonyl-CoA + Acyl-carrier protein <=> CoA + Malonyl-[acyl-carrier protein] (R01626, EC 2.3.1.39). Catalysed by [acyl-carrier-protein] S-malonyltransferase: fabD (QAO71_08825).
(3) From the substrate of step 1: Acetyl-CoA => Acetyl-[acyl-carrier protein]. Reaction R01624. No gene is listed for this step.
(4) Acetyl-[acyl-carrier protein] + Malonyl-[acyl-carrier protein] => Acetoacetyl-[acp]. Reaction R04355 (fabB, fabF), as in step 1 of module M00083.

Further reactions:
Hexadecanoic acid => Palmitoyl-CoA. ATP + Hexadecanoic acid + CoA <=> AMP + Palmitoyl-CoA + Diphosphate (R01280, EC 6.2.1.3). Catalysed by long-chain-fatty-acid---CoA ligase: QAO71_07560, QAO71_14815.
Acyl-[acyl-carrier protein] + Malonyl-[acyl-carrier protein] => 3-Oxoacyl-[acyl-carrier protein]. Acyl-[acyl-carrier protein] + Malonyl-[acyl-carrier protein] <=> 3-Oxoacyl-[acyl-carrier protein] + CO2 + Acyl-carrier protein (R02768, EC 2.3.1.179, 2.3.1.41). Catalysed by 3-oxoacyl-[acyl-carrier-protein] synthase I: fabB; 3-oxoacyl-[acyl-carrier-protein] synthase II: fabF.
3-Oxoacyl-[acyl-carrier protein] <=> (3R)-3-Hydroxyacyl-[acyl-carrier protein]. (3R)-3-Hydroxyacyl-[acyl-carrier protein] + NADP+ <=> 3-Oxoacyl-[acyl-carrier protein] + NADPH + H+ (R02767, EC 1.1.1.100). Catalysed by 3-oxoacyl-[acyl-carrier protein] reductase: fabG, QAO71_12775.
(3R)-3-Hydroxyacyl-[acyl-carrier protein] <=> trans-2,3-Dehydroacyl-[acyl-carrier protein]. (3R)-3-Hydroxyacyl-[acyl-carrier protein] <=> trans-2,3-Dehydroacyl-[acyl-carrier protein] + H2O (R10208, EC 4.2.1.59). Catalysed by 3-hydroxyacyl-[acyl-carrier protein] dehydratase / trans-2-decenoyl-[acyl-carrier protein] isomerase: fabA; 3-hydroxyacyl-[acyl-carrier-protein] dehydratase: fabZ.
trans-2,3-Dehydroacyl-[acyl-carrier protein] <=> Acyl-[acyl-carrier protein]. Acyl-[acyl-carrier protein] + NAD+ <=> trans-2,3-Dehydroacyl-[acyl-carrier protein] + NADH + H+ (R01403, EC 1.3.1.9). Catalysed by enoyl-[acyl-carrier protein] reductase I: fabI.
trans-2,3-Dehydroacyl-[acyl-carrier protein] <=> Acyl-[acyl-carrier protein]. Acyl-[acyl-carrier protein] + NADP+ <=> trans-2,3-Dehydroacyl-[acyl-carrier protein] + NADPH + H+ (R01404, EC 1.3.1.10). Catalysed by enoyl-[acyl-carrier protein] reductase I: fabI.
Hexadecanoyl-[acp] + Malonyl-[acyl-carrier protein] => 3-Oxostearoyl-[acp]. Hexadecanoyl-[acp] + Malonyl-[acyl-carrier protein] <=> 3-Oxostearoyl-[acp] + Acyl-carrier protein + CO2 (R07762, EC 2.3.1.179, 2.3.1.41). Catalysed by 3-oxoacyl-[acyl-carrier-protein] synthase I: fabB; 3-oxoacyl-[acyl-carrier-protein] synthase II: fabF.
3-Oxostearoyl-[acp] <=> (3R)-3-Hydroxyoctadecanoyl-[acyl-carrier protein]. 3-Oxostearoyl-[acp] + NADPH + H+ <=> (3R)-3-Hydroxyoctadecanoyl-[acyl-carrier protein] + NADP+ (R07763, EC 1.1.1.100). Catalysed by 3-oxoacyl-[acyl-carrier protein] reductase: fabG, QAO71_12775.
(3R)-3-Hydroxyoctadecanoyl-[acyl-carrier protein] <=> (2E)-Octadecenoyl-[acp]. (3R)-3-Hydroxyoctadecanoyl-[acyl-carrier protein] <=> (2E)-Octadecenoyl-[acp] + H2O (R07764, EC 2.3.1.-, 4.2.1.-). Catalysed by 3-hydroxyacyl-[acyl-carrier-protein] dehydratase: fabZ.
(2E)-Octadecenoyl-[acp] <=> Octadecanoyl-[acyl-carrier protein]. (2E)-Octadecenoyl-[acp] + NADH + H+ <=> Octadecanoyl-[acyl-carrier protein] + NAD+ (R07765, EC 1.3.1.9). Catalysed by enoyl-[acyl-carrier protein] reductase I: fabI.
trans-Dec-2-enoyl-[acp] <=> cis-Dec-3-enoyl-[acp] (R07639, EC 5.3.3.14). Catalysed by 3-hydroxyacyl-[acyl-carrier protein] dehydratase / trans-2-decenoyl-[acyl-carrier protein] isomerase: fabA.
Long-chain fatty acid => Long-chain acyl-CoA. ATP + Long-chain fatty acid + CoA <=> AMP + Diphosphate + Long-chain acyl-CoA (R00390, EC 6.2.1.3). Catalysed by long-chain-fatty-acid---CoA ligase: QAO71_07560, QAO71_14815.

Other genes on the map:
acpP (QAO71_08815): (GenBank) acyl carrier protein [K02078]
QAO71_12535: SDR family oxidoreductase [K28220; EC 1.1.-.-]

Modules complete in this genome:
beta-Oxidation, acyl-CoA synthesis (M00086)
Fatty acid biosynthesis, elongation (M00083)
